L-methionine biosynthesis via de novo pathway in Kribbella amoyensis

Class: Amino-acid biosynthesis. Proteins placed by automatic annotation (unreviewed entries).

Sub-pathway: L-homoserine from L-aspartate
Step 1 of 3: aspartate kinase (EC 2.7.2.4). Genes: FB561_2098 (A0A561BQ47)
  L-aspartate + ATP = 4-phospho-L-aspartate + ADP [RHEA:23776]
Step 2 of 3: aspartate-semialdehyde dehydrogenase (EC 1.2.1.11). Genes: asd (FB561_2099, A0A561BQ76), asd (FB561_4035, A0A561BVI4)
  L-aspartate 4-semialdehyde + phosphate + NADP(+) = 4-phospho-L-aspartate + NADPH + H(+) [RHEA:24284]
Step 3 of 3: homoserine dehydrogenase (EC 1.1.1.3). Genes: FB561_6553 (A0A561B829)
  L-homoserine + NAD(+) = L-aspartate 4-semialdehyde + NADH + H(+) [RHEA:15757]
  L-homoserine + NADP(+) = L-aspartate 4-semialdehyde + NADPH + H(+) [RHEA:15761]

Sub-pathway: L-methionine from L-homocysteine (MetH route)
Step 1 of 1: methionine synthase (EC 2.1.1.13). Genes: FB561_0192 (A0A561BJU2)
  (6S)-5-methyl-5,6,7,8-tetrahydrofolate + L-homocysteine = (6S)-5,6,7,8-tetrahydrofolate + L-methionine [RHEA:11172]

Sub-pathway: O-acetyl-L-homoserine from L-homoserine
Step 1 of 1: homoserine O-acetyltransferase (EC 2.3.1.31). Genes: metXA (FB561_3246, A0A561BTE3)
  L-homoserine + acetyl-CoA = O-acetyl-L-homoserine + CoA [RHEA:13701]

Not placed at a step:
Other members. Genes: FB561_7572 (A0A561AZM7)
